Organism: Fusarium vanettenii 77-13-4. Proteins placed by automatic annotation (unreviewed entries).

Sub-pathway: thiamine diphosphate from thiamine
Step 1 of 1: thiamine diphosphokinase (EC 2.7.6.2). Genes: NECHADRAFT_61902 (C7Z8R2)
  thiamine + ATP = thiamine diphosphate + AMP + H(+) [RHEA:11576]

Sub-pathway: thiamine phosphate from 4-amino-2-methyl-5-diphosphomethylpyrimidine and 4-methyl-5-(2-phosphoethyl)-thiazole
Step 1 of 1: thiamine phosphate synthase (EC 2.5.1.3); hydroxyethylthiazole kinase (EC 2.7.1.50). Genes: NECHADRAFT_68618 (C7YNJ3)
  4-methyl-5-(2-phosphooxyethyl)-thiazole + 4-amino-2-methyl-5-(diphosphooxymethyl)pyrimidine + H(+) = thiamine phosphate + diphosphate [RHEA:22328]
  2-(2-carboxy-4-methylthiazol-5-yl)ethyl phosphate + 4-amino-2-methyl-5-(diphosphooxymethyl)pyrimidine + 2 H(+) = thiamine phosphate + CO2 + diphosphate [RHEA:47848]
  2-[(2R,5Z)-2-carboxy-4-methylthiazol-5(2H)-ylidene]ethyl phosphate + 4-amino-2-methyl-5-(diphosphooxymethyl)pyrimidine + 2 H(+) = thiamine phosphate + CO2 + diphosphate [RHEA:47844]
  5-(2-hydroxyethyl)-4-methylthiazole + ATP = 4-methyl-5-(2-phosphooxyethyl)-thiazole + ADP + H(+) [RHEA:24212]

Not placed at a step:
Member. Genes: NECHADRAFT_65106 (C7YVZ8)
  N(6)-(pyridoxal phosphate)-L-lysyl-[4-amino-5-hydroxymethyl-2-methylpyrimidine phosphate synthase] + L-histidyl-[4-amino-5-hydroxymethyl-2-methylpyrimidine phosphate synthase] + 2 Fe(3+) + 4 H2O = L-lysyl-[4-amino-5-hydroxymethyl-2-methylpyrimidine phosphate synthase] + (2S)-2-amino-5-hydroxy-4-oxopentanoyl-[4-amino-5-hydroxymethyl-2-methylpyrimidine phosphate synthase] + 4-amino-2-methyl-5-(phosphooxymethyl)pyrimidine + 3-oxopropanoate + 2 Fe(2+) + 2 H(+) [RHEA:65756]

Pathway: thiamine diphosphate biosynthesis (cofactor biosynthesis) in Fusarium vanettenii 77-13-4.
